Sucrose metabolism in Vagococcus entomophilus

Class: Glycan biosynthesis. Proteins placed by automatic annotation (unreviewed entries).

Other members. Genes: CBF30_09555 (A0A430AFJ4), CBF30_03440 (A0A430AK63), CBF30_05340 (A0A430AKL4)
